Base Excision Repair

Organism: Dictyostelium discoideum
Source: Reactome R-DDI-73884; GO: base-excision repair (GO:0006284)

Inferred computationally, by protein orthology, from the curated human pathway; names of forms and residue numbers follow that pathway's proteins.

Evidence (PubMed): 10583946, 11937636

Parent pathway: DNA Repair
Child pathways:
- Resolution of Abasic Sites (AP sites)
- Base-Excision Repair, AP Site Formation

Members (sub-pathways included) (17): DDB_G0289141, MYH, NTH1, PNKP, adprt1A, adprt1B, adprt2, adprt4, apeA, lig1, lig3, ogg1, parG, polB, repG, uglA, xrcc1